Ascorbate and aldarate metabolism - Acidithiobacillus sp. YTS05
KEGG pathway aciy00053
Organism: Acidithiobacillus sp. YTS05 (Prokaryotes > Bacteria > other Pseudomonadota > Acidithiobacillus)
Genes are placed on KEGG's reference pathway by orthology. The organism may not use every step.
Class: Metabolism > Carbohydrate metabolism

UDP-GlcA/GalA biosynthesis, UDP-Glc => UDP-GlcA => UDP-GalA (module M00999, complete in this genome)
Step 1: UDP-glucose => UDP-glucuronate. UDP-glucose + H2O + 2 NAD+ <=> UDP-glucuronate + 2 NADH + 2 H+ (R00286, EC 1.1.1.22). Catalysed by UDPglucose 6-dehydrogenase: MQE22_06180.
Step 2: UDP-glucuronate <=> UDP-D-galacturonate (R01385, EC 5.1.3.6). Catalysed by UDP-glucuronate 4-epimerase: MQE22_06695.

Modules complete in this genome
- UDP-GlcA/GalA biosynthesis, UDP-Glc => UDP-GlcA => UDP-GalA (M00999)
